Polyprenyl Metabolism in Rhodovulum sulfidophilum DSM 1374
Subsystem of EMBL GEMs Rhodovulum sulfidophilum DSM 1374, a genome-scale metabolic model of Rhodovulum sulfidophilum DSM 1374. It holds 3 reactions and 2 genes.
The model file names no subsystems; reactions are grouped by the subsystem or pathway that their identifiers have in BiGG, VMH, KEGG or MetaCyc, so a group may be only a fragment of its pathway.

reaction | equation | compartment | EC | gene rule | PMID
DPPS: Decaprenyl synthase | Farnesyl diphosphate + 7 Isopentenyl diphosphate → 7 Diphosphate + All trans Decaprenyl diphosphate | cytosol | 2.5.1.91 | WP_042465053.1 | -
UDPDPS: Undecaprenyl-diphosphate synthase | Isopentenyl diphosphate + All trans Decaprenyl diphosphate → Diphosphate + Undecaprenyl diphosphate | cytosol | - | WP_042465053.1 | -
MECDPDH: 2C-methyl-D-erythritol 2,4 cyclodiphosphate dehydratase | 2-C-methyl-D-erythritol 2,4-cyclodiphosphate + H+ → 1-hydroxy-2-methyl-2-(E)-butenyl 4-diphosphate + H2O | cytosol | - | ispG | -

Genes: WP_042465053.1, ispG